# Lysine degradation - Leptospira iowaensis
KEGG pathway liow00310
Organism: Leptospira iowaensis (Prokaryotes > Bacteria > Spirochaetota > Leptospira)
The steps and any description are KEGG's general ones. This genome's genes are matched to them by orthology.
Only part of this genome's gene assignments is listed here.
Class: Metabolism > Amino acid metabolism

[Reactions]
- 5-Aminopentanoate <=> 5-Oxopentanoate. 5-Aminopentanoate + 2-Oxoglutarate <=> 5-Oxopentanoate + L-Glutamate (R02274, EC 2.6.1.48). Catalysed by 4-aminobutyrate aminotransferase / (S)-3-amino-2-methylpropionate transaminase / 5-aminovalerate transaminase: gabT (AB3N60_13505).
- [Dihydrolipoyllysine-residue succinyltransferase] S-glutaryldihydrolipoyllysine => Glutaryl-CoA. Glutaryl-CoA + Enzyme N6-(dihydrolipoyl)lysine <=> CoA + [Dihydrolipoyllysine-residue succinyltransferase] S-glutaryldihydrolipoyllysine (R02571, EC 2.3.1.61). Catalysed by 2-oxoglutarate dehydrogenase E2 component (dihydrolipoamide succinyltransferase): odhB (AB3N60_05125).
- Enzyme N6-(dihydrolipoyl)lysine => Enzyme N6-(lipoyl)lysine. Enzyme N6-(dihydrolipoyl)lysine + NAD+ <=> Enzyme N6-(lipoyl)lysine + NADH + H+ (R07618, EC 1.8.1.4). Catalysed by dihydrolipoyl dehydrogenase: lpdA (AB3N60_05120), lpdA (AB3N60_14725).
